Organism: Marinithermofilum abyssi. Proteins placed by automatic annotation (unreviewed entries).

Sub-pathway: (S)-tetrahydrodipicolinate from L-aspartate
Step 1 of 4: aspartate kinase (EC 2.7.2.4). Genes: lysC (GCM10011571_19760, A0A8J2VC03), dapG (GCM10011571_29000, A0A8J2VIP8)
  L-aspartate + ATP = 4-phospho-L-aspartate + ADP [RHEA:23776]
Step 2 of 4: aspartate-semialdehyde dehydrogenase (EC 1.2.1.11). Genes: asd (GCM10011571_29010, A0A8J2Y9K4)
  L-aspartate 4-semialdehyde + phosphate + NADP(+) = 4-phospho-L-aspartate + NADPH + H(+) [RHEA:24284]
Step 3 of 4: 4-hydroxy-tetrahydrodipicolinate synthase (EC 4.3.3.7). Genes: dapA (GCM10011571_28990, A0A8J2VIU5)
  L-aspartate 4-semialdehyde + pyruvate = (2S,4S)-4-hydroxy-2,3,4,5-tetrahydrodipicolinate + H2O + H(+) [RHEA:34171]
Step 4 of 4: 4-hydroxy-tetrahydrodipicolinate reductase (EC 1.17.1.8). Genes: dapB (GCM10011571_11110, A0A8J2YCT3)
  (S)-2,3,4,5-tetrahydrodipicolinate + NAD(+) + H2O = (2S,4S)-4-hydroxy-2,3,4,5-tetrahydrodipicolinate + NADH + H(+) [RHEA:35323]
  (S)-2,3,4,5-tetrahydrodipicolinate + NADP(+) + H2O = (2S,4S)-4-hydroxy-2,3,4,5-tetrahydrodipicolinate + NADPH + H(+) [RHEA:35331]

Sub-pathway: LL-2,6-diaminopimelate from (S)-tetrahydrodipicolinate (acetylase route)
Step 1 of 3: tetrahydrodipicolinate N-acetyltransferase (EC 2.3.1.89). Genes: dapH (GCM10011571_06410, A0A8J2VBM2)
  (S)-2,3,4,5-tetrahydrodipicolinate + acetyl-CoA + H2O = L-2-acetamido-6-oxoheptanedioate + CoA [RHEA:13085]
Step 3 of 3: N-acetyldiaminopimelate deacetylase (EC 3.5.1.47). Genes: GCM10011571_06430 (A0A8J2YBU3)
  N-acetyl-(2S,6S)-2,6-diaminopimelate + H2O = (2S,6S)-2,6-diaminopimelate + acetate [RHEA:20405]

Sub-pathway: DL-2,6-diaminopimelate from LL-2,6-diaminopimelate
Step 1 of 1: diaminopimelate epimerase (EC 5.1.1.7). Genes: dapF (GCM10011571_25320, A0A8J2VD48)
  (2S,6S)-2,6-diaminopimelate = meso-2,6-diaminopimelate [RHEA:15393]

Sub-pathway: L-lysine from DL-2,6-diaminopimelate
Step 1 of 1: diaminopimelate decarboxylase (EC 4.1.1.20). Genes: lysA (GCM10011571_10250, A0A8J2VGN5)
  meso-2,6-diaminopimelate + H(+) = L-lysine + CO2 [RHEA:15101]

Pathway: L-lysine biosynthesis via DAP pathway (amino-acid biosynthesis) in Marinithermofilum abyssi.
